A KEGG organism pathway
Organism: Glaciihabitans sp. INWT7 (Prokaryotes > Bacteria > Actinomycetota > Glaciihabitans)
Derived from the reference map by orthology, which does not show that the pathway is active here.

Reaction sequence 1:
(1) Acetyl-CoA + Oxaloacetate <=> Citrate. Citrate + CoA <=> Acetyl-CoA + H2O + Oxaloacetate (R00351, EC 2.3.3.1). Catalysed by citrate synthase: F1C58_11925.
(2) Citrate <=> cis-Aconitate. Citrate <=> cis-Aconitate + H2O (R01325, EC 4.2.1.3). Catalysed by aconitate hydratase: acnA (F1C58_08510).
(3) cis-Aconitate <=> Isocitrate. Isocitrate <=> cis-Aconitate + H2O (R01900, EC 4.2.1.3). Catalysed by aconitate hydratase: acnA.
(4) Isocitrate => Glyoxylate. Isocitrate <=> Succinate + Glyoxylate (R00479, EC 4.1.3.1). Catalysed by isocitrate/methylisocitrate lyase: aceA (F1C58_09425).
(5) Acetyl-CoA + Glyoxylate <=> (S)-Malate. (S)-Malate + CoA <=> Acetyl-CoA + H2O + Glyoxylate (R00472, EC 2.3.3.9). Catalysed by malate synthase: aceB (F1C58_09430).
(6) (S)-Malate <=> Oxaloacetate. (S)-Malate + NAD+ <=> Oxaloacetate + NADH + H+ (R00342, EC 1.1.1.37). Catalysed by malate dehydrogenase: F1C58_07155.

Further reactions:
- Acetyl-CoA => Acetoacetyl-CoA. 2 Acetyl-CoA <=> CoA + Acetoacetyl-CoA (R00238, EC 2.3.1.9). Catalysed by acetyl-CoA C-acetyltransferase: F1C58_01010.
- Propanoyl-CoA => (S)-Methylmalonyl-CoA. ATP + Propanoyl-CoA + HCO3- <=> ADP + Orthophosphate + (S)-Methylmalonyl-CoA (R01859, EC 6.4.1.3). Catalysed by acetyl-CoA/propionyl-CoA/long-chain acyl-CoA carboxylase, biotin carboxylase, biotin carboxyl carrier protein: F1C58_02875; propionyl-CoA/long-chain acyl-CoA carboxylase carboxyl transferase subunit: F1C58_02910.
- 2-Phosphoglycolate => Glycolate. 2-Phosphoglycolate + H2O <=> Glycolate + Orthophosphate (R01334, EC 3.1.3.18). Catalysed by phosphoglycolate phosphatase: F1C58_00365.
- Glycolate + Oxygen <=> Glyoxylate + Hydrogen peroxide (R00475, EC 1.1.3.15). Catalysed by glycolate dehydrogenase FAD-linked subunit: F1C58_05955.
- Hydrogen peroxide => Oxygen. 2 Hydrogen peroxide <=> Oxygen + 2 H2O (R00009, EC 1.11.1.6). Catalysed by catalase: F1C58_03180.
- Glycine => L-Serine. 5,10-Methylenetetrahydrofolate + Glycine + H2O <=> Tetrahydrofolate + L-Serine (R00945, EC 2.1.2.1). Catalysed by glycine hydroxymethyltransferase: F1C58_13730.
- Glycine => Ammonia. Glycine + Tetrahydrofolate + NAD+ <=> 5,10-Methylenetetrahydrofolate + Ammonia + CO2 + NADH + H+ (R01221, EC 1.4.1.27). Catalysed by glycine cleavage system P protein (glycine dehydrogenase): gcvP (F1C58_12005); dihydrolipoyl dehydrogenase: lpdA (F1C58_08605); glycine cleavage system T protein (aminomethyltransferase): gcvT (F1C58_12015); glycine cleavage system H protein: gcvH (F1C58_12010).
- Oxalate => Oxalyl-CoA. ATP + Oxalate + CoA <=> AMP + Diphosphate + Oxalyl-CoA (R01558, EC 6.2.1.8). Catalysed by oxalate---CoA ligase: F1C58_07915.
- 2-Oxoglutarate + Glyoxylate => 2-Hydroxy-3-oxoadipate. 2-Hydroxy-3-oxoadipate + CO2 <=> 2-Oxoglutarate + Glyoxylate (R00474, EC 2.2.1.5). Catalysed by multifunctional 2-oxoglutarate metabolism enzyme: F1C58_05040.
- Glycolate => Glyoxylate. Glycolate + Acceptor <=> Glyoxylate + Reduced acceptor (R00476, EC 1.1.99.14). Catalysed by glycolate dehydrogenase FAD-linked subunit: F1C58_05955.
- L-Glutamate => L-Glutamine. ATP + L-Glutamate + Ammonia <=> ADP + Orthophosphate + L-Glutamine (R00253, EC 6.3.1.2). Catalysed by glutamine synthetase: F1C58_03350, F1C58_04465, F1C58_06095, glnA (F1C58_08630), F1C58_08655.
- D-Glycerate => 2-Phospho-D-glycerate. D-Glycerate + ATP <=> 2-Phospho-D-glycerate + ADP (R08572, EC 2.7.1.165). Catalysed by glycerate 2-kinase: F1C58_05275, F1C58_16330.
- Acetate => Acetyl-CoA. ATP + Acetate + CoA <=> AMP + Diphosphate + Acetyl-CoA (R00235, EC 6.2.1.1). Catalysed by acetyl-CoA synthetase: acs (F1C58_02265), F1C58_11445.
- 4-Hydroxy-2-oxoglutarate <=> Pyruvate + Glyoxylate (R00470, EC 4.1.3.42). Catalysed by 2-dehydro-3-deoxyphosphogluconate aldolase / (4S)-4-hydroxy-2-oxoglutarate aldolase: F1C58_04270.
- N-Formylderivatives => Formate. 10-Formyltetrahydrofolate + H2O <=> Formate + Tetrahydrofolate (R00944, EC 3.5.1.10). Catalysed by formyltetrahydrofolate deformylase: purU (F1C58_13740).

Compounds on the reference map, across all species:
Oxygen; CO2; Ammonia; Pyruvate; Acetyl-CoA; L-Glutamate; 2-Oxoglutarate; Hydrogen peroxide; Acetate; Oxaloacetate; Glycine; Succinate; Glyoxylate; Formate; L-Glutamine; L-Serine; Succinyl-CoA; Propanoyl-CoA; Glycerone phosphate; Butanoyl-CoA; (S)-Malate; Citrate; Glycolate; Hydroxypyruvate; 3-Phospho-D-glycerate; Oxalate; D-Glycerate; Glycolaldehyde; Isocitrate; Oxalyl-CoA; Acetoacetyl-CoA; cis-Aconitate; meso-Tartaric acid; 2-Phospho-D-glycerate; (S)-Methylmalonyl-CoA; Formyl-CoA; Crotonoyl-CoA; Pentanoyl-CoA; (R,R)-Tartaric acid; Dihydroxyfumarate; 2-Phosphoglycolate; 4-Hydroxy-2-oxoglutarate; 2-Hydroxy-3-oxopropanoate; D-Ribulose 1,5-bisphosphate; (R)-Methylmalonyl-CoA; Ethylene glycol; Mesaconate; 3-Ethylmalate; 3-Oxalomalate; 3-Propylmalate; Formyl phosphate; 2-Hydroxy-3-oxoadipate; 2-Hydroxy-3-oxosuccinate; trans-2,3-Epoxysuccinate; (R)-3-Hydroxybutanoyl-CoA; L-threo-3-Methylaspartate; L-Malyl-CoA; L-erythro-3-Methylmalyl-CoA; 2-Methylfumaryl-CoA; N-Formylderivatives; (2S)-Ethylmalonyl-CoA; (2S)-Methylsuccinyl-CoA; (2R)-Ethylmalonyl-CoA; D-Ribulose 1-phosphate

The pathway described above: Glyoxylate and dicarboxylate metabolism - Glaciihabitans sp. INWT7
KEGG pathway gln00630
Class: Metabolism > Carbohydrate metabolism

Modules complete in this genome:
- Glyoxylate cycle (M00012)
- Glycine cleavage system (M00621)

Related pathways:
- Glycolysis / Gluconeogenesis; Citrate cycle (TCA cycle); Pentose phosphate pathway; Ascorbate and aldarate metabolism; Fatty acid degradation; Purine metabolism; Alanine, aspartate and glutamate metabolism; Glycine, serine and threonine metabolism; Pyruvate metabolism; Vitamin B6 metabolism; Nitrogen metabolism
